Purine nucleoside salvage in Anaeromyxobacter diazotrophicus

Class: Purine metabolism. Proteins placed by automatic annotation (unreviewed entries).

Other members. Genes: punA (AMYX_04130, A0A7I9VH01)
